stachyose degradation in Undaria pinnatifida
Subsystem of phaeogem Undaria pinnatifida, a genome-scale metabolic model of Undaria pinnatifida. It holds 6 reactions and 20 genes.

1. UTP:glucose-1-phosphate uridylyltransferase (GLUC1PURIDYLTRANS-RXN)
   UTP + α-D-glucopyranose 1-phosphate + H+ ⇌ UDP-α-D-glucose + diphosphate  (cytosol)
   Genes: (UNPIN0370CG0120) or (UNPIN0434CG0020) or (UNPIN0566CG0020) or (UNPIN0127CG0190) or (UNPIN2665CG0030) or (UNPIN0032CG0700) or (UNPIN0421CG0040) or (UNPIN0013CG0650)

2. UDPglucose 4-epimerase (UDPGLUCEPIM-RXN)
   UDP-α-D-glucose ⇌ UDP-α-D-galactose  (cytosol)
   Genes: (UNPIN0434CG0030) or (UNPIN2308CG0020 and UNPIN0139CG0140)

3. UTP-monosaccharide-1-phosphate uridylyltransferase (UTPHEXPURIDYLYLTRANS-RXN)
   H+ + α-D-galactose 1-phosphate + UTP ⇌ UDP-α-D-galactose + diphosphate  (cytosol)
   Genes: (UNPIN0127CG0190) or (UNPIN0370CG0120) or (UNPIN0566CG0020) or (UNPIN0434CG0020) or (UNPIN0013CG0650) or (UNPIN0032CG0700)

4. alpha-galactosidase (RXN-11501)
   stachyose + H2O → raffinose + α-D-galactopyranose  (cytosol)
   Genes: (UNPIN0598CG0070) or (UNPIN0260CG0240) or (UNPIN0260CG0250) or (UNPIN0260CG0240 and UNPIN0260CG0250) or (UNPIN0598CG0070 and UNPIN0260CG0240 and UNPIN0260CG0250)

5. ATP:D-galactose 1-phosphotransferase (GALACTOKIN-RXN)
   α-D-galactopyranose + ATP ⇌ H+ + α-D-galactose 1-phosphate + ADP  (cytosol)
   Genes: (UNPIN0013CG0650 and UNPIN0013CG0660) or (UNPIN0167CG0160) or (UNPIN0152CG0240) or (UNPIN0013CG0650) or (UNPIN0013CG0660) or (UNPIN0157CG0080 and UNPIN3271CG0020 and UNPIN0981CG0060) or (UNPIN3271CG0020) or (UNPIN0981CG0060)

6. raffinose alpha-galactosidase (RXN-11502)
   raffinose + H2O → α-D-galactopyranose + sucrose  (cytosol)
   Genes: (UNPIN0598CG0070) or (UNPIN0260CG0240) or (UNPIN0260CG0250) or (UNPIN0260CG0240 and UNPIN0260CG0250) or (UNPIN0598CG0070 and UNPIN0260CG0240 and UNPIN0260CG0250)

Genes: UNPIN0013CG0650, UNPIN0013CG0660, UNPIN0167CG0160, UNPIN0152CG0240, UNPIN0157CG0080, UNPIN3271CG0020, UNPIN0981CG0060, UNPIN0370CG0120, UNPIN0434CG0020, UNPIN0566CG0020, UNPIN0127CG0190, UNPIN2665CG0030, UNPIN0032CG0700, UNPIN0421CG0040, UNPIN0598CG0070, UNPIN0260CG0240, UNPIN0260CG0250, UNPIN0434CG0030, UNPIN2308CG0020, UNPIN0139CG0140